# Lysine biosynthesis - Helicobacter felis
KEGG pathway hfe00300
Organism: Helicobacter felis (Prokaryotes > Bacteria > Campylobacterota > Helicobacter)
The steps and any description are KEGG's general ones. This genome's genes are matched to them by orthology.
Class: Metabolism > Amino acid metabolism

[Lysine biosynthesis, succinyl-DAP pathway, aspartate => lysine (module M00016, complete in this genome)]
1. L-Aspartate => 4-Phospho-L-aspartate. ATP + L-Aspartate <=> ADP + 4-Phospho-L-aspartate (R00480, EC 2.7.2.4). Catalysed by aspartate kinase: lysC (HFELIS_04100).
2. 4-Phospho-L-aspartate => L-Aspartate 4-semialdehyde. L-Aspartate 4-semialdehyde + Orthophosphate + NADP+ <=> 4-Phospho-L-aspartate + NADPH + H+ (R02291, EC 1.2.1.11). Catalysed by aspartate-semialdehyde dehydrogenase: asd (HFELIS_05690).
3. L-Aspartate 4-semialdehyde => (2S,4S)-4-Hydroxy-2,3,4,5-tetrahydrodipicolinate. L-Aspartate 4-semialdehyde + Pyruvate <=> (2S,4S)-4-Hydroxy-2,3,4,5-tetrahydrodipicolinate + H2O (R10147, EC 4.3.3.7). Catalysed by 4-hydroxy-tetrahydrodipicolinate synthase: dapA (HFELIS_09100).
4. (2S,4S)-4-Hydroxy-2,3,4,5-tetrahydrodipicolinate => 2,3,4,5-Tetrahydrodipicolinate. 2,3,4,5-Tetrahydrodipicolinate + NAD+ + H2O <=> (2S,4S)-4-Hydroxy-2,3,4,5-tetrahydrodipicolinate + NADH + H+ (R04198, EC 1.17.1.8). Catalysed by 4-hydroxy-tetrahydrodipicolinate reductase: dapB (HFELIS_14790). Alternatively: 2,3,4,5-Tetrahydrodipicolinate + NADP+ + H2O <=> (2S,4S)-4-Hydroxy-2,3,4,5-tetrahydrodipicolinate + NADPH + H+ (R04199, EC 1.17.1.8). Catalysed by 4-hydroxy-tetrahydrodipicolinate reductase: dapB.
5. 2,3,4,5-Tetrahydrodipicolinate => N-Succinyl-2-L-amino-6-oxoheptanedioate. Succinyl-CoA + 2,3,4,5-Tetrahydrodipicolinate + H2O <=> CoA + N-Succinyl-2-L-amino-6-oxoheptanedioate (R04365, EC 2.3.1.117). Catalysed by 2,3,4,5-tetrahydropyridine-2,6-dicarboxylate N-succinyltransferase: dapD (HFELIS_13350).
6. N-Succinyl-2-L-amino-6-oxoheptanedioate <=> N-Succinyl-LL-2,6-diaminoheptanedioate. N-Succinyl-LL-2,6-diaminoheptanedioate + 2-Oxoglutarate <=> N-Succinyl-2-L-amino-6-oxoheptanedioate + L-Glutamate (R04475, EC 2.6.1.17). Catalysed by N-succinyldiaminopimelate aminotransferase: HFELIS_06090.
7. N-Succinyl-LL-2,6-diaminoheptanedioate => LL-2,6-Diaminoheptanedioate. N-Succinyl-LL-2,6-diaminoheptanedioate + H2O <=> Succinate + LL-2,6-Diaminoheptanedioate (R02734, EC 3.5.1.18). Catalysed by succinyl-diaminopimelate desuccinylase: HFELIS_10570.
8. LL-2,6-Diaminoheptanedioate <=> meso-2,6-Diaminoheptanedioate (R02735, EC 5.1.1.7). Catalysed by diaminopimelate epimerase: dapF (HFELIS_07990).
9. meso-2,6-Diaminoheptanedioate => L-Lysine. meso-2,6-Diaminoheptanedioate <=> L-Lysine + CO2 (R00451, EC 4.1.1.20). Catalysed by diaminopimelate decarboxylase: HFELIS_09210.

[Further reactions]
meso-2,6-Diaminoheptanedioate => UDP-N-acetylmuramoyl-L-alanyl-gamma-D-glutamyl-meso-2,6-diaminopimelate. ATP + UDP-N-acetylmuramoyl-L-alanyl-D-glutamate + meso-2,6-Diaminoheptanedioate <=> ADP + Orthophosphate + UDP-N-acetylmuramoyl-L-alanyl-gamma-D-glutamyl-meso-2,6-diaminopimelate (R02788, EC 6.3.2.13). Catalysed by UDP-N-acetylmuramoyl-L-alanyl-D-glutamate--2,6-diaminopimelate ligase: murE (HFELIS_11360).
UDP-N-acetylmuramoyl-L-alanyl-gamma-D-glutamyl-meso-2,6-diaminopimelate => UDP-N-acetylmuramoyl-L-alanyl-D-glutamyl-6-carboxy-L-lysyl-D-alanyl-D-alanine. ATP + UDP-N-acetylmuramoyl-L-alanyl-gamma-D-glutamyl-meso-2,6-diaminopimelate + D-Alanyl-D-alanine <=> ADP + Orthophosphate + UDP-N-acetylmuramoyl-L-alanyl-D-glutamyl-6-carboxy-L-lysyl-D-alanyl-D-alanine (R04617, EC 6.3.2.10). Catalysed by UDP-N-acetylmuramoyl-tripeptide--D-alanyl-D-alanine ligase: murF (HFELIS_14920).
L-Homoserine <=> L-Aspartate 4-semialdehyde. L-Homoserine + NAD+ <=> L-Aspartate 4-semialdehyde + NADH + H+ (R01773, EC 1.1.1.3). Catalysed by homoserine dehydrogenase: HFELIS_14750.
L-Homoserine <=> L-Aspartate 4-semialdehyde. L-Homoserine + NADP+ <=> L-Aspartate 4-semialdehyde + NADPH + H+ (R01775, EC 1.1.1.3). Catalysed by homoserine dehydrogenase: HFELIS_14750.

[Modules complete in this genome]
Lysine biosynthesis, succinyl-DAP pathway, aspartate => lysine (M00016)
